AMP biosynthesis via salvage pathway in Desulfosarcina alkanivorans

Class: Purine metabolism. Proteins placed by automatic annotation (unreviewed entries).

Sub-pathway: AMP from ADP
Step 1 of 1: adenylate kinase (EC 2.7.4.3). Genes: adk (DSCA_64670, A0A5K7Z7P9)
  AMP + ATP = 2 ADP [RHEA:12973]
